# Predicted complex BUG1-GRH1-YNL193W
Organism: Saccharomyces cerevisiae S288C
Complex Portal accession: CPX-27983

Components:
1. YNL193W (Uncharacterized protein YNL193W, UniProt P53870)
2. GRH1 (GRASP65 homolog protein 1, UniProt Q04410)
3. BUG1 (Binder of USO1 and GRH1 protein 1, UniProt Q12191)

Evidence: machine learning method evidence used in automatic assertion (ECO:0008004)